Pathway: Cytoskeleton in muscle cells - Eleginops maclovinus (Patagonian blennie)
KEGG pathway emac04820
Organism: Eleginops maclovinus (Patagonian blennie) (Eukaryotes > Animals > Fishes > other Teleostei)
The steps and any description are KEGG's general ones. This genome's genes are matched to them by orthology.
Class: Cellular Processes > Cell motility

Genes:
ampd3a (134862862): AMP deaminase 3 [K01490; EC 3.5.4.6]
ampd1 (134872266): AMP deaminase 1 [K01490; EC 3.5.4.6]
ampd2b (134872325): AMP deaminase 2 isoform X1 [K01490; EC 3.5.4.6]
ampd3b (134874252): AMP deaminase 3b isoform X1 [K01490; EC 3.5.4.6]
134882396: AMP deaminase 2-like isoform X1 [K01490; EC 3.5.4.6]
134860618: sodium\/potassium-transporting ATPase subunit alpha-1 [K01539; EC 7.2.2.13]
134860738: sodium\/potassium-transporting ATPase subunit alpha-1 [K01539; EC 7.2.2.13]
atp1a3b (134861233): sodium\/potassium-transporting ATPase subunit alpha-3b isoform X1 [K01539; EC 7.2.2.13]
atp1a2a (134865891): sodium\/potassium-transporting ATPase subunit alpha-2 [K01539; EC 7.2.2.13]
atp1a3a (134874866): sodium\/potassium-transporting ATPase subunit alpha-3a [K01539; EC 7.2.2.13]
atp1b4 (134859287): sodium/potassium-transporting ATPase subunit beta [K01540]
atp1b1b (134860818): sodium/potassium-transporting ATPase subunit beta [K01540]
atp1b3a (134865446): sodium/potassium-transporting ATPase subunit beta [K01540]
atp1b1a (134869293): sodium/potassium-transporting ATPase subunit beta [K01540]
atp1b2b (134872596): sodium/potassium-transporting ATPase subunit beta [K01540]
atp1b2a (134876268): sodium/potassium-transporting ATPase subunit beta [K01540]
atp1b3b (134879817): sodium/potassium-transporting ATPase subunit beta [K01540]
134861270: gamma-enolase-like [K01689; EC 4.2.1.11]
eno1a (134863461): enolase 1a, (alpha) isoform X1 [K01689; EC 4.2.1.11]
eno2 (134875408): gamma-enolase [K01689; EC 4.2.1.11]
eno3 (134875754): beta-enolase isoform X1 [K01689; EC 4.2.1.11]
eno1b (134883352): enolase 1b, (alpha) [K01689; EC 4.2.1.11]
fmn2a (134858808): formin-2 [K02184]
fmn2b (134871292): formin-2 [K02184]
134876775: LOW QUALITY PROTEIN: disheveled-associated activator of morphogenesis 1-like [K04512]
daam2 (134881422): disheveled-associated activator of morphogenesis 2 isoform X1 [K04512]
134881573: disheveled-associated activator of morphogenesis 1-like [K04512]
thbs2a (134858719): thrombospondin-2 isoform X1 [K04659]
thbs3a (134862718): thrombospondin-3a isoform X1 [K04659]
thbs4b (134868260): thrombospondin-4-B isoform X1 [K04659]
comp (134869377): cartilage oligomeric matrix protein [K04659]
134870778: thrombospondin-2-like isoform X1 [K04659]
thbs4a (134873509): LOW QUALITY PROTEIN: thrombospondin-4a [K04659]
dcn (134879105): decorin [K04660]
lama2 (134876839): LOW QUALITY PROTEIN: laminin subunit alpha-2 [K05637]
lama1 (134884075): LOW QUALITY PROTEIN: laminin subunit alpha-1 [K05637]
actb1 (134864678): actin, cytoplasmic 1 [K05692]
134873842: actin, cytoplasmic-like [K05692]
actb2 (134877656): actin, cytoplasmic 2 [K05692]
134858467: vinculin-like isoform X1 [K05700]
134870634: LOW QUALITY PROTEIN: vinculin-like [K05700]
fn1a (134867286): fibronectin 1a isoform X1 [K05717]
134862203: integrin beta-1-like [K05719]
134865868: integrin beta-1-like [K05719]
itgb1a (134884099): integrin beta-1a isoform X1 [K05719]
myl1 (134867726): myosin light chain 1, skeletal muscle isoform [K05738]
134860124: LOW QUALITY PROTEIN: protein diaphanous homolog 1 [K05740]
diaph2 (134859617): LOW QUALITY PROTEIN: protein diaphanous homolog 2 [K05741]
134863359: protein diaphanous homolog 3-like isoform X1 [K05745]
134861602: troponin C, slow skeletal and cardiac muscles-like [K05865]
tnnc1a (134865097): troponin C type 1a (slow) [K05865]
sptan1 (134868194): spectrin alpha chain, non-erythrocytic 1 isoform X1 [K06114]
sptbn1 (134858365): spectrin beta chain, non-erythrocytic 1 isoform X1 [K06115]
134862561: spectrin beta chain, non-erythrocytic 1-like isoform X1 [K06115]
sptbn4a (134871584): spectrin beta chain, non-erythrocytic 4 isoform X1 [K06115]
134880518: LOW QUALITY PROTEIN: spectrin beta chain, non-erythrocytic 4-like [K06115]
134881868: LOW QUALITY PROTEIN: spectrin beta chain, non-erythrocytic 5-like [K06115]
col1a1b (134870754): collagen, type I, alpha 1b [K06236]
col1a2 (134874809): collagen alpha-2(I) chain [K06236]
col1a1a (134877997): collagen, type I, alpha 1a [K06236]
134866017: collagen alpha-4(IV) chain-like [K06237]
134866018: collagen alpha-3(IV) chain-like [K06237]
col4a2 (134867465): collagen alpha-2(IV) chain isoform X1 [K06237]
col4a1 (134867466): LOW QUALITY PROTEIN: collagen alpha-1(IV) chain [K06237]
col4a6 (134875919): LOW QUALITY PROTEIN: collagen alpha-6(IV) chain [K06237]
col4a5 (134875928): collagen alpha-5(IV) chain isoform X1 [K06237]
col4a4 (134880605): LOW QUALITY PROTEIN: collagen alpha-4(IV) chain [K06237]
col4a3 (134880673): collagen alpha-5(IV) chain [K06237]
134862233: collagen alpha-6(VI) chain-like isoform X1 [K06238]
134862234: collagen alpha-6(VI) chain-like [K06238]
col6a1 (134865978): collagen alpha-1(VI) chain [K06238]
col6a2 (134866141): collagen alpha-2(VI) chain isoform X1 [K06238]
134866941: collagen alpha-3(VI) chain [K06238]
col6a3 (134867046): collagen alpha-3(VI) chain isoform X1 [K06238]
134867301: collagen alpha-2(VI) chain-like isoform X1 [K06238]
agrn (134865887): agrin isoform X1 [K06254]
hspg2 (134862425): LOW QUALITY PROTEIN: basement membrane-specific heparan sulfate proteoglycan core protein [K06255]
134868556: dystroglycan 1 [K06265]
dag1 (134883400): dystroglycan 1 [K06265]
tln2a (134863478): LOW QUALITY PROTEIN: talin-2a [K06271]
tln1 (134868375): talin-1 [K06271]
tln2b (134884088): talin-2 [K06271]
zyx (134861250): zyxin [K06273]
itga1 (134868659): integrin alpha-1 [K06480]
itga2.2 (134873787): integrin alpha-2 [K06481]
itga3b (134870694): integrin alpha-3b [K06482]
134878675: integrin alpha-3-like isoform X1 [K06482]
itga4 (134866989): integrin alpha-4 [K06483]
itga5 (134866616): LOW QUALITY PROTEIN: integrin alpha-5 [K06484]
134883507: integrin alpha-5-like [K06484]
134859525: integrin alpha-6-like isoform X1 [K06485]
134865859: integrin alpha-6-like isoform X1 [K06485]
itga6a (134867106): integrin alpha-6 isoform X1 [K06485]
itgav (134866975): integrin alpha-V [K06487]
134870984: LOW QUALITY PROTEIN: integrin beta-3-like [K06493]
itgb3a (134878052): integrin beta-3a isoform X1 [K06493]
itgb4 (134870728): LOW QUALITY PROTEIN: integrin beta-4 [K06525]
itga7 (134883382): integrin alpha-7 isoform X1 [K06583]
itga8 (134861882): integrin alpha-8 [K06584]
itga9 (134858880): integrin alpha-9 [K06585]
itga10 (134861402): integrin alpha-10 [K06586]
itga11a (134862578): integrin alpha-11a isoform X1 [K06587]
itga11b (134879491): LOW QUALITY PROTEIN: integrin alpha-11 [K06587]
itgb5 (134867238): integrin beta-5 [K06588]
itgb6 (134862992): integrin beta-6 [K06589]
itgb8 (134875413): LOW QUALITY PROTEIN: integrin beta-8 [K06591]
fbn1 (134863135): fibrillin 1 [K06825]
nid1a (134859105): nidogen (entactin) [K06826]
nid2a (134860776): nidogen (entactin) [K06826]
134864067: nidogen (entactin) [K06826]
134869103: LOW QUALITY PROTEIN: desmoglein-2.1-like [K07597]
134869734: desmoglein-2.1-like isoform X1 [K07597]
dsc2l (134866095): desmocollin 2-like protein isoform X1 [K07601]
134866505: vimentin A2-like [K07606]
134883003: vimentin-like [K07606]
desmb (134860811): desmin b [K07610]
134867174: desmin-like isoform X1 [K07610]
lmnb1 (134868924): lamin-B1 [K07611]
lmnb2 (134869435): LOW QUALITY PROTEIN: lamin-B2 [K07611]
bgnb (134869330): biglycan b [K08118]
col9a1b (134858382): collagen, type IX, alpha 1b [K08131]
col9a1a (134864924): LOW QUALITY PROTEIN: collagen, type IX, alpha 1a [K08131]
col9a3 (134867743): collagen alpha-3(IX) chain isoform X1 [K08131]
134875217: collagen alpha-3(IX) chain-like [K08131]
col9a2 (134875445): collagen alpha-2(IX) chain [K08131]
capn3b (134876635): calpain-3b isoform X1 [K08573; EC 3.4.22.54]
capn3a (134881072): calpain-3 isoform X1 [K08573; EC 3.4.22.54]
ank2a (134864610): ankyrin-2 [K09255]
ank2b (134875764): ankyrin-2b isoform X1 [K09255]
134859009: LOW QUALITY PROTEIN: ankyrin-3-like [K09259]
ank3b (134870848): ankyrin-3 isoform X1 [K09259]
134862908: tropomyosin alpha-4 chain-like [K09290]
134874692: tropomyosin alpha-3 chain-like isoform X1 [K09290]
csrp1a (134863839): cysteine and glycine-rich protein 1a [K09377]
csrp3 (134863873): cysteine and glycine-rich protein 3 [K09377]
csrp2 (134878911): LOW QUALITY PROTEIN: cysteine and glycine-rich protein 2 [K09377]
csrp1b (134882724): cysteine and glycine-rich protein 1b [K09377]
jupa (134864621): junction plakoglobin a [K10056]
134878525: junction plakoglobin-like [K10056]
myl2b (134873754): myosin, light chain 2b, regulatory, cardiac, slow [K10351]
myl2a (134882188): myosin regulatory light chain 2a [K10351]
myh9a (134864450): LOW QUALITY PROTEIN: myosin-9a [K10352]
134864549: LOW QUALITY PROTEIN: myosin-10-like [K10352]
myh11a (134864798): myosin-11a isoform X1 [K10352]
134877810: myosin-11-like isoform X1 [K10352]
134877828: myosin-10 isoform X1 [K10352]
134878206: myosin-9-like isoform X1 [K10352]
capza1b (134870203): F-actin-capping protein subunit alpha-1b [K10364]
134880805: F-actin-capping protein subunit alpha-2 [K10364]
capza1a (134883267): F-actin-capping protein subunit alpha-1a [K10364]
capzb (134882843): F-actin-capping protein subunit beta isoform X1 [K10365]
134860813: LOW QUALITY PROTEIN: dystrophin-like [K10366]
tmod4 (134862232): tropomodulin-4 [K10370]
tmod2 (134863073): tropomodulin-2 [K10370]
tmod1 (134865147): tropomodulin-1 isoform X1 [K10370]
tnni1a (134863847): troponin I, slow skeletal muscle [K10371]
tnni1c (134873081): troponin I, skeletal, slow c [K10371]
134873811: troponin I, slow skeletal muscle-like [K10371]
134873818: troponin I, slow skeletal muscle-like [K10371]
134873835: troponin I, slow skeletal muscle-like [K10371]
134879493: troponin I, slow skeletal muscle-like [K10371]
134882759: troponin I, slow skeletal muscle-like [K10371]
134871094: troponin T, slow skeletal muscle-like [K10372]
tnnt1 (134878073): troponin T, slow skeletal muscle isoform X1 [K10372]
tpm1 (134858861): tropomyosin alpha-1 chain isoform X1 [K10373]
134863126: tropomyosin alpha-1 chain-like isoform X1 [K10373]
tpm2 (134868286): tropomyosin beta chain isoform X1 [K10374]
134865841: tropomyosin alpha-1 chain-like isoform X1 [K10375]
tpm4a (134870048): tropomyosin 4a isoform X1 [K10375]
134865925: desmoplakin-B-like isoform X1 [K10381]
134861332: plectin-like isoform X1 [K10388]
pleca (134875332): plectin [K10388]
trim54 (134876557): tripartite motif-containing protein 54 [K10653]
trim101 (134864713): tripartite motif-containing protein 55 [K10654]
134866349: tripartite motif-containing protein 55 [K10654]
trim55b (134883748): tripartite motif-containing protein 55 [K10654]
134861119: E3 ubiquitin-protein ligase TRIM63-like [K10655; EC 2.3.2.27]
trim63b (134867717): E3 ubiquitin-protein ligase TRIM63 [K10655; EC 2.3.2.27]
tnnc2.2 (134869284): troponin C, skeletal muscle [K12042]
134870490: troponin C, skeletal muscle-like [K12042]
134862902: troponin I, fast skeletal muscle-like [K12043]
134874730: troponin I, fast skeletal muscle-like [K12043]
134874741: troponin I, fast skeletal muscle-like [K12043]
134874756: troponin I, fast skeletal muscle-like [K12043]
134874768: troponin I, fast skeletal muscle-like [K12043]
134874776: troponin I, fast skeletal muscle-like [K12043]
134874791: troponin I, fast skeletal muscle-like [K12043]
tnnt2a (134865042): troponin T type 2a (cardiac) [K12045]
tnnt2c (134879005): troponin T2c, cardiac [K12045]
tnnt2e (134879524): troponin T2e, cardiac [K12045]
tnnt2d (134882681): troponin T2d, cardiac isoform X1 [K12045]
134882758: troponin T, cardiac muscle isoforms-like isoform X1 [K12045]
134863771: troponin T, fast skeletal muscle-like isoform X1 [K12046]
tnnt3a (134877444): troponin T type 3a (skeletal, fast) isoform X1 [K12046]
acta1b (134862873): actin alpha 1, skeletal muscle b [K12314]
acta1a (134864763): actin alpha 1, skeletal muscle a [K12314]
actc1a (134876593): actin, alpha cardiac muscle 1a [K12314]
134880990: actin, alpha skeletal muscle [K12314]
134881854: actin, alpha cardiac muscle-like [K12314]
mybpc1 (134879000): myosin-binding protein C, slow-type isoform X1 [K12557]
mybpc2b (134870710): myosin binding protein Cb isoform X1 [K12558]
mybpc2a (134878004): myosin binding protein Ca [K12558]
sgcd (134872333): delta-sarcoglycan [K12563]
sgcg (134880851): gamma-sarcoglycan [K12564]
sgca (134870702): alpha-sarcoglycan [K12565]
sgcb (134869219): beta-sarcoglycan [K12566]
134867389: LOW QUALITY PROTEIN: titin-like [K12567; EC 2.7.11.1]
134867399: LOW QUALITY PROTEIN: titin-like [K12567; EC 2.7.11.1]
mybpc3 (134863685): myosin-binding protein C, cardiac-type [K12568]
emd (134866287): emerin [K12569]
134861350: LOW QUALITY PROTEIN: lamin-A-like [K12641]
134862501: lamin-L(III)-like isoform X1 [K12641]
134874919: lamin-A-like isoform X1 [K12641]
pkp2 (134879411): plakophilin 2 [K12642]
myl13 (134866385): myosin, light chain 13 [K12749]
cmlc1 (134868947): cardiac myosin light chain-1 [K12750]
myl7 (134873293): myosin regulatory light chain 2, atrial isoform [K12754]
myl9b (134882805): myosin regulatory light polypeptide 9b [K12755]
mylpfb (134870641): myosin regulatory light chain 2, skeletal muscle [K12758]
mylpfa (134877747): myosin regulatory light chain 2, skeletal muscle [K12758]
elna (134880300): elastin [K14211]
fhl1a (134859359): four and a half LIM domains protein 1 [K14365]
134872322: four and a half LIM domains protein 1 [K14365]
134861634: syndecan-2-like [K16336]
sdc2 (134875356): syndecan-2 [K16336]
sdc3 (134875406): syndecan-3 [K16337]
sdc4 (134882461): syndecan-4 isoform X1 [K16338]
thbs1b (134876790): thrombospondin-1 [K16857]
134881352: LOW QUALITY PROTEIN: thrombospondin-1-like [K16857]
fbln1 (134858400): fibulin-1 isoform X1 [K17307]
134871304: fibulin-2-like isoform X1 [K17307]
134878873: fibulin-1-like isoform X1 [K17307]
fbln2 (134882554): fibulin-2 [K17307]
134866114: LOW QUALITY PROTEIN: obscurin-like [K17531; EC 2.7.11.1]
obscna (134869167): LOW QUALITY PROTEIN: obscurin [K17531; EC 2.7.11.1]
134866214: myosin-7-like [K17751]
134866215: myosin-7-like isoform X1 [K17751]
134866217: myosin-7 [K17751]
134877189: myosin-6-like [K17751]
134884108: myosin-7-like [K17751]
neb (134867228): LOW QUALITY PROTEIN: nebulin [K18267]
syne1a (134876611): nesprin-1 [K19326]
syne1b (134881949): LOW QUALITY PROTEIN: nesprin-1 [K19326]
134862724: uncharacterized protein LOC134862724 isoform X1 [K19347]
134870941: SUN domain-containing protein 1-like isoform X1 [K19347]
134877971: LOW QUALITY PROTEIN: SUN domain-containing protein 1-like [K19347]
lbr (134876956): delta(14)-sterol reductase LBR [K19532; EC 1.3.1.70]
col11a1a (134858095): collagen type V/XI/XXIV/XXVII, alpha [K19721]
134860607: collagen type V/XI/XXIV/XXVII, alpha [K19721]
134863979: collagen type V/XI/XXIV/XXVII, alpha [K19721]
134866345: collagen type V/XI/XXIV/XXVII, alpha [K19721]
134867257: collagen type V/XI/XXIV/XXVII, alpha [K19721]
col5a1 (134868063): collagen type V/XI/XXIV/XXVII, alpha [K19721]
si:ch211-196i2.1 (134868742): collagen type V/XI/XXIV/XXVII, alpha [K19721]
col27a1a (134868896): collagen type V/XI/XXIV/XXVII, alpha [K19721]
col24a1 (134869739): collagen type V/XI/XXIV/XXVII, alpha [K19721]
134873271: collagen type V/XI/XXIV/XXVII, alpha [K19721]
col27a1b (134873768): collagen type V/XI/XXIV/XXVII, alpha [K19721]
col11a2 (134875066): collagen type V/XI/XXIV/XXVII, alpha [K19721]
col5a3a (134878150): collagen type V/XI/XXIV/XXVII, alpha [K19721]
134858731: PDZ and LIM domain protein 5/6/7 [K19867]
pdlim7 (134859441): PDZ and LIM domain protein 5/6/7 [K19867]
pdlim5b (134868275): PDZ and LIM domain protein 5/6/7 [K19867]
ldb3b (134870868): PDZ and LIM domain protein 5/6/7 [K19867]
134873341: PDZ and LIM domain protein 5/6/7 [K19867]
myot (134859704): palladin isoform X1 [K19875]
zmp:0000000930 (134861475): telethonin [K19879]
tcap (134878696): telethonin isoform X1 [K19879]
actn2b (134858771): alpha-actinin-2b [K21073]
actn3b (134871896): alpha-actinin-3b [K21073]
134858654: ankyrin repeat domain-containing protein 1-like [K21433]
ankrd2 (134859079): ankyrin repeat domain-containing protein 2 [K21434]
syne3 (134881402): nesprin-3 isoform X1 [K21761]
mypn (134859249): myopalladin isoform X1 [K22028]
lmod3 (134866369): leiomodin-3 [K22030]
lmod2b (134878894): leiomodin-2 [K22030]
lmod2a (134882259): leiomodin-2a [K22030]
lmod1b (134883004): leiomodin-1 [K22030]
sspn (134884141): sarcospan [K22194]
fbn3 (134869409): fibrillin 2/3 [K23342]
pdlim1 (134858969): PDZ and LIM domain protein 1/2/3/4 [K23353]
134865272: PDZ and LIM domain protein 1/2/3/4 [K23353]
pdlim4 (134871895): PDZ and LIM domain protein 1/2/3/4 [K23353]
pdlim2 (134874166): PDZ and LIM domain protein 1/2/3/4 [K23353]
sptbn2 (134871586): spectrin family protein isoform X1 [K23932]
fmnl2b (134861152): LOW QUALITY PROTEIN: formin-like protein 2 [K23957]
fmnl3 (134865239): formin-like protein 3 isoform X1 [K23957]
fmnl2a (134867340): formin-like protein 2 isoform X1 [K23957]
134871154: formin-like protein 1 isoform X1 [K23957]
fmnl1a (134878595): formin-like protein 1 [K23957]
inf2 (134881576): inverted formin-2 isoform X1 [K23958]
snta1 (134883215): alpha-syntrophin [K24063]
sntb1 (134862164): beta-syntrophin [K24064]
sntb2 (134882553): beta-syntrophin [K24064]
134875808: synaptopodin-2 [K24066]
134867083: LOW QUALITY PROTEIN: myosin-7B-like [K24220]
134878502: myosin heavy chain, skeletal muscle, adult-like [K24220]
134878503: myosin heavy chain, fast skeletal muscle-like [K24220]
myh7ba (134882517): LOW QUALITY PROTEIN: myosin, heavy chain 7B, cardiac muscle, beta a [K24220]
134882542: myosin heavy chain, fast skeletal muscle-like [K24220]
134883433: LOW QUALITY PROTEIN: myosin heavy chain, fast skeletal muscle-like [K24220]
fhl3a (134862155): four and a half LIM domains protein 3 [K24414]
fhl3b (134875345): four and a half LIM domains protein 3 [K24414]
nrap (134870601): nebulin-related-anchoring protein [K24421]
mybpha (134866431): myosin-binding protein H [K24494]
mybphb (134883394): myosin-binding protein H [K24494]
myom3 (134861635): myomesin [K24495]
myom2b (134863447): myomesin [K24495]
myom2a (134864896): myomesin [K24495]
myom1a (134866382): myomesin [K24495]
myom1b (134884017): myomesin [K24495]
134884140: nebulin-like isoform X1 [K25865]
myoz1a (134859252): myozenin-1a [K26050]
134859989: myozenin-2-like isoform X1 [K26050]
myoz2b (134864654): myozenin-2b isoform X1 [K26050]
myoz1b (134870993): myozenin-1b isoform X1 [K26050]
134875809: myozenin-2-like [K26050]
dtna (134866396): dystrobrevin alpha [K26998]
sgce (134874808): epsilon-sarcoglycan [K27061]
134864191: zeta-sarcoglycan [K27062]
xirp2a (134860919): xin actin-binding repeat-containing protein [K27381]
xirp1 (134865741): xin actin-binding repeat-containing protein [K27381]
xirp2b (134866831): xin actin-binding repeat-containing protein [K27381]
zgc:172076 (134864121): zgc:172076 isoform X1 [K27382; EC 2.7.3.2]
ckma (134871921): creatine kinase, muscle a [K27382; EC 2.7.3.2]
ckmb (134880476): creatine kinase, muscle b [K27382; EC 2.7.3.2]
flncb (134879225): LOW QUALITY PROTEIN: filamin-C [K27393]
134882577: filamin-C-like isoform X1 [K27393]
134882593: transmembrane protein 43 [K27488]
